# Protein homeostasis > ubiquitin-proteasome system > membrane-associated protein degradation > chloroplast-associated protein degradation (CHLORAD) > protein retrotranslocase (SP2)

Organism: Sorghum bicolor
Source: MapMan bin assignment (PLAZA 5.0)

Genes assigned to this bin (1):
- LOC8080096 (outer envelope protein 80, chloroplastic)

Identifier: 19.2.4.3.2
Parent bin: Protein homeostasis > ubiquitin-proteasome system > membrane-associated protein degradation > chloroplast-associated protein degradation (CHLORAD)
